Fructose Metabolism (SMP0421365, PW434587)

Organism: Megasphaera elsdenii DSM 20460
Category: Metabolite Pathway / Metabolic
Propagated by homology from SMP0000930

Summary
Fructose metabolism begins with the transport of Beta-D-fructofuranose through a fructose PTS permease, resulting in a Beta-D-fructofuranose 1-phosphate. This compound is phosphorylated by an ATP driven 1-phosphofructokinase resulting in a fructose 1,6-biphosphate. This compound can either react with a fructose bisphosphate aldolase class 1 resulting in D-glyceraldehyde 3-phosphate and a dihydroxyacetone phosphate or through a fructose biphosphate aldolase class 2 resulting in a D-glyceraldehyde 3-phosphate. This compound can then either react in a reversible triosephosphate isomerase resulting in a dihydroxyacetone phosphate or react with a phosphate through a NAD dependent Glyceraldehyde 3-phosphate dehydrogenase resulting in a glyceric acid 1,3-biphosphate. This compound is desphosphorylated by a phosphoglycerate kinase resulting in a 3-phosphoglyceric acid.This compound in turn can either react with a 2,3-bisphosphoglycerate-independent phosphoglycerate mutase or a 2,3-bisphosphoglycerate-independent phosphoglycerate mutase resulting in a 2-phospho-D-glyceric acid. This compound interacts with an enolase resulting in a phosphoenolpyruvic acid and water. Phosphoenolpyruvic acid can react either through a AMP driven phosphoenoylpyruvate synthase or a ADP driven pyruvate kinase protein complex resulting in a pyruvic acid. Pyruvic acid reacts with CoA through a NAD driven pyruvate dehydrogenase complex resulting in a carbon dioxide and a Acetyl-CoA which gets incorporated into the TCA cycle pathway.

Reactions among these elements
1. Dihydroxyacetone phosphate <=> D-Glyceraldehyde 3-phosphate; enzyme: Triosephosphate isomerase, triosephosphate isomerase
2. D-Glyceraldehyde 3-phosphate + NAD => Glyceric acid 1,3-biphosphate + Phosphate + NADH; enzyme: Glyceraldehyde-3-phosphate dehydrogenase
3. Glyceric acid 1,3-biphosphate + Adenosine diphosphate => Adenosine triphosphate + 3-Phosphoglyceric acid; enzyme: phosphoglycerate kinase
4. 3-Phosphoglyceric acid => 2-Phospho-D-glyceric acid; enzyme: phosphoglycerate mutase
5. 2-Phospho-D-glyceric acid => Phosphoenolpyruvic acid + Water; enzyme: enolase
6. Phosphoenolpyruvic acid + Adenosine diphosphate + Hydrogen Ion => Adenosine triphosphate + Pyruvic acid; enzyme: pyruvate kinase, Pyruvate kinase

Compounds and other labels in the diagram
2-Phospho-D-glyceric acid; 3-Phosphoglyceric acid; Acetyl-CoA; D-Glyceraldehyde 3-phosphate; Dihydroxyacetone phosphate; Fructose 1,6-bisphosphate; Glyceric acid 1,3-biphosphate; Magnesium; NAD; NADH; Phosphate; Phosphoenolpyruvic acid; Phosphotransferase system ; Protein; Pyruvic acid; Rhamnose; β-D-fructofuranose; β-D-fructofuranose 1-phosphate